Pathway: Flagellar assembly - Microbacterium betulae
KEGG pathway mbet02040
Organism: Microbacterium betulae (Prokaryotes > Bacteria > Actinomycetota > Microbacterium)
Genes are placed on KEGG's reference pathway by orthology. The organism may not use every step.
Class: Cellular Processes > Cell motility

Genes:
  N8K70_00765: amino acid ABC transporter substrate-binding protein [K02424]
  N8K70_07545: RNA polymerase sigma factor [K03086]
